D-glucarate degradation in Amycolatopsis thailandensis

Class: Carbohydrate acid metabolism. Proteins placed by automatic annotation (unreviewed entries).

Sub-pathway: 2,5-dioxopentanoate from D-glucarate
Step 2 of 2: 5-dehydro-4-deoxyglucarate dehydratase (EC 4.2.1.41). Genes: CFP71_14450 (A0A229SB93)
  5-dehydro-4-deoxy-D-glucarate + H(+) = 2,5-dioxopentanoate + CO2 + H2O [RHEA:24608]
